1-deoxy-D-xylulose 5-phosphate biosynthesis in Grimontia celer

Class: Metabolic intermediate biosynthesis. Proteins placed by automatic annotation (unreviewed entries).

Sub-pathway: 1-deoxy-D-xylulose 5-phosphate from D-glyceraldehyde 3-phosphate and pyruvate
Step 1 of 1: 1-deoxy-D-xylulose-5-phosphate synthase (EC 2.2.1.7). Genes: dxs_2 (GCE9029_00139, A0A128ERQ7)
  D-glyceraldehyde 3-phosphate + pyruvate + H(+) = 1-deoxy-D-xylulose 5-phosphate + CO2 [RHEA:12605]
